Protein modification > phosphorylation > CMGC protein kinase superfamily > protein kinase (CLK/LAMMER)
Chenopodium quinoa, MapMan bin assignment (MapMan store resource 546)

Identifier: 18.4.3.2
Parent bin: Protein modification > phosphorylation > CMGC protein kinase superfamily

Genes assigned to this bin (6):
- aur62022127-ra
- aur62024234-ra
- aur62042379-ra
- aur62005508-ra
- aur62001202-ra
- aur62025796-ra
